Fatty acid biosynthesis in Desulfurispirillum indicum S5

Class: Lipid metabolism. Proteins placed by automatic annotation (unreviewed entries).

Member: beta-ketoacyl-[acyl-carrier-protein] synthase III (EC 2.3.1.180). Genes: fabH (Selin_0582, E6W0Z8)
  malonyl-[ACP] + acetyl-CoA + H(+) = 3-oxobutanoyl-[ACP] + CO2 + CoA [RHEA:12080]
Member: 3-oxoacyl-[acyl-carrier-protein] reductase (EC 1.1.1.100). Genes: Selin_0580 (E6W0Z6)
  a (3R)-hydroxyacyl-[ACP] + NADP(+) = a 3-oxoacyl-[ACP] + NADPH + H(+) [RHEA:17397]
Member: beta-ketoacyl-[acyl-carrier-protein] synthase I (EC 2.3.1.41); beta-ketoacyl-[acyl-carrier-protein] synthase II (EC 2.3.1.179). Genes: Selin_0578 (E6W0Z4)
  a fatty acyl-[ACP] + malonyl-[ACP] + H(+) = a 3-oxoacyl-[ACP] + holo-[ACP] + CO2 [RHEA:22836]
  (9Z)-hexadecenoyl-[ACP] + malonyl-[ACP] + H(+) = 3-oxo-(11Z)-octadecenoyl-[ACP] + holo-[ACP] + CO2 [RHEA:55040]
Other members. Genes: acpP (Selin_0579, E6W0Z5), Selin_2361 (E6W4K4), Selin_1581 (E6W7E4)
